A KEGG organism pathway
Organism: Peterkaempfera podocarpi (Prokaryotes > Bacteria > Actinomycetota > Peterkaempfera)
Derived from the reference map by orthology, which does not show that the pathway is active here.
Only part of this genome's gene assignments is listed here.

## Reaction sequence 1 (genes listed for only part of it)
Step 1: Xanthine => Urate. Reaction R02103 or R02107.
Step 2: Urate => 5-Hydroxyisourate. Urate + Oxygen + H2O <=> 5-Hydroxyisourate + Hydrogen peroxide (R02106, EC 1.7.3.3). Catalysed by urate oxidase: pucL (AB0761_29875).
Step 3: 5-Hydroxyisourate => 5-Hydroxy-2-oxo-4-ureido-2,5-dihydro-1H-imidazole-5-carboxylate. 5-Hydroxyisourate + H2O <=> 5-Hydroxy-2-oxo-4-ureido-2,5-dihydro-1H-imidazole-5-carboxylate (R06601, EC 3.5.2.17). Catalysed by 5-hydroxyisourate hydrolase: uraH (AB0761_29880).
Step 4: 5-Hydroxy-2-oxo-4-ureido-2,5-dihydro-1H-imidazole-5-carboxylate => (S)-Allantoin. Reaction R06604.
Step 5: (S)-Allantoin <=> Allantoate. (S)-Allantoin + H2O <=> Allantoate (R02425, EC 3.5.2.5). Catalysed by allantoinase: allB (AB0761_29900).
Step 6: Allantoate <=> Urea. Allantoate + H2O <=> (S)-Ureidoglycolate + Urea (R02422, EC 3.5.3.4). Catalysed by allantoicase: alc (AB0761_29905).

## Reaction sequence 2 (genes listed for only part of it)
Step 1: IMP => N6-(1,2-Dicarboxyethyl)-AMP. GTP + IMP + L-Aspartate <=> GDP + Orthophosphate + N6-(1,2-Dicarboxyethyl)-AMP (R01135, EC 6.3.4.4). Catalysed by adenylosuccinate synthase: AB0761_20100.
Step 2: N6-(1,2-Dicarboxyethyl)-AMP => AMP. N6-(1,2-Dicarboxyethyl)-AMP <=> Fumarate + AMP (R01083, EC 4.3.2.2). Catalysed by adenylosuccinate lyase: purB (AB0761_31880).
Step 3: AMP <=> ADP. Reaction R00127 or R00333.
Step 4: ADP <=> ATP. ATP + NDP <=> ADP + Nucleoside triphosphate (R00331, EC 2.7.4.6). Catalysed by nucleoside-diphosphate kinase: ndk (AB0761_25365).

## Reaction sequence 3 (genes listed for only part of it)
Step 1: 5-Phospho-alpha-D-ribose 1-diphosphate + L-Glutamine => 5-Phosphoribosylamine. Reaction R01072.
Step 2: 5-Phosphoribosylamine => 5'-Phosphoribosylglycinamide. Reaction R04144.
Step 3: 5'-Phosphoribosylglycinamide => 5'-Phosphoribosyl-N-formylglycinamide. 10-Formyltetrahydrofolate + 5'-Phosphoribosylglycinamide <=> Tetrahydrofolate + 5'-Phosphoribosyl-N-formylglycinamide (R04325, EC 2.1.2.2). Catalysed by phosphoribosylglycinamide formyltransferase 1: purN (AB0761_22605).
Step 4: 5'-Phosphoribosyl-N-formylglycinamide => 2-(Formamido)-N1-(5'-phosphoribosyl)acetamidine. ATP + 5'-Phosphoribosyl-N-formylglycinamide + L-Glutamine + H2O <=> ADP + Orthophosphate + 2-(Formamido)-N1-(5'-phosphoribosyl)acetamidine + L-Glutamate (R04463, EC 6.3.5.3). Catalysed by phosphoribosylformylglycinamidine synthase subunit PurS: purS (AB0761_20175); phosphoribosylformylglycinamidine synthase subunit PurQ / glutaminase: purQ (AB0761_20180); phosphoribosylformylglycinamidine synthase subunit PurL: purL (AB0761_20185).
Step 5: 2-(Formamido)-N1-(5'-phosphoribosyl)acetamidine => Aminoimidazole ribotide. ATP + 2-(Formamido)-N1-(5'-phosphoribosyl)acetamidine <=> ADP + Orthophosphate + Aminoimidazole ribotide (R04208, EC 6.3.3.1). Catalysed by phosphoribosylformylglycinamidine cyclo-ligase: purM (AB0761_20210).
Step 6: Aminoimidazole ribotide => 5-Carboxyamino-1-(5-phospho-D-ribosyl)imidazole. Reaction R07404.
Step 7: 5-Carboxyamino-1-(5-phospho-D-ribosyl)imidazole <=> 1-(5-Phospho-D-ribosyl)-5-amino-4-imidazolecarboxylate (R07405, EC 5.4.99.18). Catalysed by 5-(carboxyamino)imidazole ribonucleotide mutase: purE (AB0761_23175).
Step 8: 1-(5-Phospho-D-ribosyl)-5-amino-4-imidazolecarboxylate <=> 1-(5'-Phosphoribosyl)-5-amino-4-(N-succinocarboxamide)-imidazole. Reaction R04591.
Step 9: 1-(5'-Phosphoribosyl)-5-amino-4-(N-succinocarboxamide)-imidazole <=> 1-(5'-Phosphoribosyl)-5-amino-4-imidazolecarboxamide. 1-(5'-Phosphoribosyl)-5-amino-4-(N-succinocarboxamide)-imidazole <=> Fumarate + 1-(5'-Phosphoribosyl)-5-amino-4-imidazolecarboxamide (R04559, EC 4.3.2.2). Catalysed by adenylosuccinate lyase: purB.
Step 10: 1-(5'-Phosphoribosyl)-5-amino-4-imidazolecarboxamide => 1-(5'-Phosphoribosyl)-5-formamido-4-imidazolecarboxamide. 10-Formyltetrahydrofolate + 1-(5'-Phosphoribosyl)-5-amino-4-imidazolecarboxamide <=> Tetrahydrofolate + 1-(5'-Phosphoribosyl)-5-formamido-4-imidazolecarboxamide (R04560, EC 2.1.2.3). Catalysed by phosphoribosylaminoimidazolecarboxamide formyltransferase / IMP cyclohydrolase: purH (AB0761_22610).
Step 11: 1-(5'-Phosphoribosyl)-5-formamido-4-imidazolecarboxamide <=> IMP. IMP + H2O <=> 1-(5'-Phosphoribosyl)-5-formamido-4-imidazolecarboxamide (R01127, EC 3.5.4.10). Catalysed by phosphoribosylaminoimidazolecarboxamide formyltransferase / IMP cyclohydrolase: purH.

## Reaction sequence 4 (genes listed for only part of it)
Step 1: IMP => Xanthosine 5'-phosphate. Reaction R01130.
Step 2: Xanthosine 5'-phosphate => GMP. ATP + Xanthosine 5'-phosphate + Ammonia <=> AMP + Diphosphate + GMP (R01230, EC 6.3.5.2). Catalysed by GMP synthase (glutamine-hydrolysing): guaA (AB0761_22470). Alternatively: ATP + Xanthosine 5'-phosphate + L-Glutamine + H2O <=> AMP + Diphosphate + GMP + L-Glutamate (R01231, EC 6.3.5.2). Catalysed by GMP synthase (glutamine-hydrolysing): guaA.
Step 3: GMP <=> GDP. ATP + GMP <=> ADP + GDP (R00332, EC 2.7.4.8). Catalysed by guanylate kinase: gmk (AB0761_07715).
Step 4: GDP <=> GTP. ATP + GDP <=> ADP + GTP (R00330, EC 2.7.4.6). Catalysed by nucleoside-diphosphate kinase: ndk.

## Further reactions
1-(5'-Phosphoribosyl)-5-amino-4-imidazolecarboxamide <=> 5-Amino-4-imidazolecarboxyamide. 1-(5'-Phosphoribosyl)-5-amino-4-imidazolecarboxamide + Diphosphate <=> 5-Amino-4-imidazolecarboxyamide + 5-Phospho-alpha-D-ribose 1-diphosphate (R04378, EC 2.4.2.7). Catalysed by adenine phosphoribosyltransferase: AB0761_07945.
Hypoxanthine => IMP. IMP + Diphosphate <=> Hypoxanthine + 5-Phospho-alpha-D-ribose 1-diphosphate (R01132, EC 2.4.2.8). Catalysed by hypoxanthine phosphoribosyltransferase: hpt (AB0761_17600).
dADP <=> dATP. ATP + dADP <=> ADP + dATP (R01137, EC 2.7.4.6). Catalysed by nucleoside-diphosphate kinase: ndk.
AMP <=> Adenine. AMP + Diphosphate <=> Adenine + 5-Phospho-alpha-D-ribose 1-diphosphate (R00190, EC 2.4.2.7). Catalysed by adenine phosphoribosyltransferase: AB0761_07945.
Xanthine => Xanthosine 5'-phosphate. Xanthosine 5'-phosphate + Diphosphate <=> Xanthine + 5-Phospho-alpha-D-ribose 1-diphosphate (R02142, EC 2.4.2.8). Catalysed by hypoxanthine phosphoribosyltransferase: hpt.
Urea => HCO3- + Ammonia. Urea + 2 H2O <=> HCO3- + 2 Ammonia (R13420, EC 3.5.1.5). Catalysed by urease subunit gamma/beta: ureA (AB0761_29660).
ATP => 3',5'-Cyclic AMP. ATP <=> 3',5'-Cyclic AMP + Diphosphate (R00089, EC 4.6.1.1). Catalysed by adenylate cyclase: AB0761_23045.
Guanine => GMP. GMP + Diphosphate <=> Guanine + 5-Phospho-alpha-D-ribose 1-diphosphate (R01229, EC 2.4.2.8). Catalysed by hypoxanthine phosphoribosyltransferase: hpt.
dGDP <=> dGTP. ATP + dGDP <=> ADP + dGTP (R01857, EC 2.7.4.6). Catalysed by nucleoside-diphosphate kinase: ndk.
dGTP => dGMP. dGTP + H2O <=> dGMP + Diphosphate (R01855, EC 3.6.1.-). Catalysed by XTP/dITP diphosphohydrolase: rdgB (AB0761_23935).
dGMP <=> dGDP. ATP + dGMP <=> ADP + dGDP (R02090, EC 2.7.4.8). Catalysed by guanylate kinase: gmk.
N6-Succino-2-amino-2'-deoxyadenylate => dZMP. N6-Succino-2-amino-2'-deoxyadenylate <=> dZMP + Fumarate (R12851, EC 4.3.2.2). Catalysed by adenylosuccinate lyase: purB.
dZMP => dZDP. dZMP + ATP <=> dZDP + ADP (R12852, EC 2.7.4.8). Catalysed by guanylate kinase: gmk.
dZDP => dZTP. dZDP + ATP <=> dZTP + ADP (R12853, EC 2.7.4.6). Catalysed by nucleoside-diphosphate kinase: ndk.
GTP => 3',5'-Cyclic GMP. GTP <=> 3',5'-Cyclic GMP + Diphosphate (R00434, EC 4.6.1.1). Catalysed by adenylate cyclase: AB0761_23045.
IDP <=> ITP. ATP + IDP <=> ADP + ITP (R00722, EC 2.7.4.6). Catalysed by nucleoside-diphosphate kinase: ndk.
ITP => IMP. ITP + H2O <=> IMP + Diphosphate (R00720, EC 3.6.1.66). Catalysed by XTP/dITP diphosphohydrolase: rdgB.
alpha-D-Ribose 1-phosphate <=> D-Ribose 5-phosphate (R01057, EC 5.4.2.2). Catalysed by phosphoglucomutase: pgm (AB0761_08910).
XTP => Xanthosine 5'-phosphate. XTP + H2O <=> Xanthosine 5'-phosphate + Diphosphate (R02720, EC 3.6.1.66). Catalysed by XTP/dITP diphosphohydrolase: rdgB.
dIDP <=> dITP. ATP + dIDP <=> ADP + dITP (R03530, EC 2.7.4.6). Catalysed by nucleoside-diphosphate kinase: ndk.
dITP => 2'-Deoxyinosine 5'-phosphate. dITP + H2O <=> 2'-Deoxyinosine 5'-phosphate + Diphosphate (R03531, EC 3.6.1.66). Catalysed by XTP/dITP diphosphohydrolase: rdgB.
Sulfate => Adenylyl sulfate. ATP + Sulfate <=> Diphosphate + Adenylyl sulfate (R00529, EC 2.7.7.4). Catalysed by sulfate adenylyltransferase subunit 2: cysD (AB0761_29525).
Adenylyl sulfate => 3'-Phosphoadenylyl sulfate. ATP + Adenylyl sulfate <=> ADP + 3'-Phosphoadenylyl sulfate (R00509, EC 2.7.1.25). Catalysed by adenylylsulfate kinase: cysC (AB0761_29530).

Name of this pathway: Purine metabolism - Peterkaempfera podocarpi
KEGG pathway ppod00230
Class: Metabolism > Nucleotide metabolism

## Modules complete in this genome
Adenine ribonucleotide biosynthesis, IMP => ADP,ATP (M00049)
Purine degradation, xanthine => urea (M00546)
